Coenzyme metabolism > pyridoxalphosphate biosynthesis > salvage biosynthetic pathway
Saccharum spontaneum, MapMan bin assignment (PLAZA 5.0)

Identifier: 7.7.2
Parent bin: Coenzyme metabolism > pyridoxalphosphate biosynthesis
Child terms with annotated genes: Coenzyme metabolism > pyridoxalphosphate biosynthesis > salvage biosynthetic pathway > pyridoxal kinase (SNO1/SOS4) (3)

Coenzyme metabolism > pyridoxalphosphate biosynthesis > salvage biosynthetic pathway > pyridoxal kinase (SNO1/SOS4) (3):
- Sspon.02G0030510-1A
- Sspon.02G0030510-2C
- Sspon.02G0030510-3D
